Organism: Marchantia polymorpha
Source: MapMan bin assignment (PLAZA 5.0)

Genes assigned to this bin (1):
- Mapoly0001s0527

MapMan bin: Amino acid metabolism > biosynthesis > glutamate family > arginine and ornithine transporter
Identifier: 4.1.1.3
Parent bin: Amino acid metabolism > biosynthesis > glutamate family
